Organism: Candidatus Protochlamydia naegleriophila KNic, genome GCF_001499655.1 (Chlamydiota); 23 of 26 orthologous groups of one pathway present.

- AlaS, Alanyl-tRNA synthetase (COG0013; EC 6.1.1.7): PNK_RS10250 (WP_059061891.1, 878 aa)
- AsnS, Aspartyl/asparaginyl-tRNA synthetase (COG0017; EC 6.1.1.22): PNK_RS01960 (WP_032125010.1, 467 aa)
- ArgS, Arginyl-tRNA synthetase (COG0018; EC 6.1.1.19): PNK_RS01195 (WP_059059792.1, 583 aa)
- AspS, Aspartyl-tRNA synthetase (COG0173; EC 6.1.1.12): PNK_RS09870 (WP_320410431.1, 596 aa)
- CysS, Cysteinyl-tRNA synthetase (COG0215; EC 6.1.1.16): PNK_RS03190 (WP_059060264.1, 479 aa)
- GatA, Asp-tRNAAsn/Glu-tRNAGln amidotransferase A subunit or related amidase (COG0154; EC 6.3.5.7): PNK_RS07555 (WP_059061282.1, 489 aa)
- GatB, Asp-tRNAAsn/Glu-tRNAGln amidotransferase B subunit (COG0064): PNK_RS07560 (WP_059061285.1, 494 aa)
- GatC, Asp-tRNAAsn/Glu-tRNAGln amidotransferase C subunit (COG0721): PNK_RS07550 (WP_032124263.1, 100 aa)
- GlyS, Glycyl-tRNA synthetase beta subunit (COG0751; EC 6.1.1.14): PNK_RS07405 (WP_032124287.1, 1017 aa)
- GlyQ, Glycyl-tRNA synthetase alpha subunit (COG0752; EC 6.1.1.14): PNK_RS07405 (WP_032124287.1, 1017 aa)
- HisS, Histidyl-tRNA synthetase (COG0124; EC 6.1.1.21): PNK_RS09865 (WP_032123889.1, 486 aa)
- IleS, Isoleucyl-tRNA synthetase (COG0060; EC 6.1.1.5): PNK_RS09190 (WP_059061655.1, 1036 aa)
- LeuS, Leucyl-tRNA synthetase (COG0495; EC 6.1.1.4): PNK_RS04140 (WP_059060480.1, 845 aa)
- LysU, Lysyl-tRNA synthetase (class II) (COG1190; EC 6.1.1.6): PNK_RS03215 (WP_032125200.1, 526 aa)
- MetG, Methionyl-tRNA synthetase (COG0143; EC 6.1.1.10): PNK_RS06890 (WP_032125720.1, 688 aa)
- PheS, Phenylalanyl-tRNA synthetase alpha subunit (COG0016; EC 6.1.1.20): PNK_RS07360 (WP_032124295.1, 342 aa)
- PheT, Phenylalanyl-tRNA synthetase beta subunit (COG0072; EC 6.1.1.20): PNK_RS02090 (WP_059059996.1, 799 aa)
- ProS, Prolyl-tRNA synthetase (COG0442; EC 6.1.1.15): PNK_RS02635 (WP_032125112.1, 505 aa)
- SerS, Seryl-tRNA synthetase (COG0172; EC 6.1.1.11): PNK_RS01555 (WP_059059881.1, 425 aa)
- TrpS, Tryptophanyl-tRNA synthetase (COG0180; EC 6.1.1.2): PNK_RS00840 (WP_059059704.1, 354 aa)
- TyrS, Tyrosyl-tRNA synthetase (COG0162; EC 6.1.1.1): PNK_RS03415 (WP_231909284.1, 426 aa)
- ThrS, Threonyl-tRNA synthetase (COG0441; EC 6.1.1.3): PNK_RS11980 (WP_032124653.1, 646 aa), PNK_RS13155 (WP_079992857.1, 579 aa)
- ValS, Valyl-tRNA synthetase (COG0525; EC 6.1.1.9): PNK_RS08120 (WP_059061396.1, 951 aa)
Not found in this genome: GRS1 (COG0423), LysS (COG1384), SepRS (COG2024)

Pathway or system: Aminoacyl-tRNA synthetases.
